Pyridoxine 5'-phosphate biosynthesis in Sphingopyxis bauzanensis

Class: Cofactor biosynthesis. Proteins placed by automatic annotation (unreviewed entries).

Sub-pathway: pyridoxine 5'-phosphate from D-erythrose 4-phosphate
Step 4 of 5: 4-hydroxythreonine-4-phosphate dehydrogenase (EC 1.1.1.262). Genes: pdxA (CDQ92_07465, A0A246JVI5)
  4-(phosphooxy)-L-threonine + NAD(+) = 3-amino-2-oxopropyl phosphate + CO2 + NADH [RHEA:32275]
Step 5 of 5: pyridoxine 5'-phosphate synthase (EC 2.6.99.2). Genes: pdxJ (CDQ92_01575, A0A246K072)
  3-amino-2-oxopropyl phosphate + 1-deoxy-D-xylulose 5-phosphate = pyridoxine 5'-phosphate + phosphate + 2 H2O + H(+) [RHEA:15265]
